Glycolysis in Fluviicola chungangensis

Class: Carbohydrate degradation. Proteins placed by automatic annotation (unreviewed entries).

Sub-pathway: D-glyceraldehyde 3-phosphate and glycerone phosphate from D-glucose
Step 3 of 4: 6-phosphofructokinase (EC 2.7.1.11). Genes: pfkA (FO442_17725, A0A556MGK0)
  beta-D-fructose 6-phosphate + ATP = beta-D-fructose 1,6-bisphosphate + ADP + H(+) [RHEA:16109]
Step 4 of 4: fructose-bisphosphate aldolase (EC 4.1.2.13). Genes: fbaA (FO442_11640, A0A556MR67)
  beta-D-fructose 1,6-bisphosphate = D-glyceraldehyde 3-phosphate + dihydroxyacetone phosphate [RHEA:14729]

Sub-pathway: D-glyceraldehyde 3-phosphate from glycerone phosphate
Step 1 of 1: triose-phosphate isomerase (EC 5.3.1.1). Genes: tpiA (FO442_15165, A0A556MMT6)
  D-glyceraldehyde 3-phosphate = dihydroxyacetone phosphate [RHEA:18585]

Sub-pathway: pyruvate from D-glyceraldehyde 3-phosphate
Step 2 of 5: phosphoglycerate kinase (EC 2.7.2.3). Genes: pgk (FO442_04545, A0A556N2Q2)
  (2R)-3-phosphoglycerate + ATP = (2R)-3-phospho-glyceroyl phosphate + ADP [RHEA:14801]
Step 3 of 5: phosphoglycerate mutase (2,3-diphosphoglycerate-dependent) (EC 5.4.2.11); phosphoglycerate mutase (2,3-diphosphoglycerate-independent) (EC 5.4.2.12). Genes: gpmI (FO442_07215, A0A556N0H2)
  (2R)-2-phosphoglycerate = (2R)-3-phosphoglycerate [RHEA:15901]
Step 4 of 5: phosphopyruvate hydratase (EC 4.2.1.11). Genes: eno (FO442_17500, A0A556MIV7)
  (2R)-2-phosphoglycerate = phosphoenolpyruvate + H2O [RHEA:10164]
Step 5 of 5: pyruvate kinase (EC 2.7.1.40). Genes: pyk (FO442_06760, A0A556MZV1)
  pyruvate + ATP = phosphoenolpyruvate + ADP + H(+) [RHEA:18157]
